MapMan bin: Lipid metabolism > glycerolipid biosynthesis > phosphatidylethanolamine > extramitochondrial phosphatidylserine decarboxylation pathway > phosphatidylserine decarboxylase
Species: Secale cereale
Database: MapMan bin assignment (PLAZA 5.0)
Identifier: 5.2.4.2.1
Parent bin: Lipid metabolism > glycerolipid biosynthesis > phosphatidylethanolamine > extramitochondrial phosphatidylserine decarboxylation pathway

Genes assigned to this bin (2):
- GWHGASIY035102
- GWHGASIY035100
